One subsystem of EMBL GEMs Paracoccus versutus DSM 582, a genome-scale metabolic model of Paracoccus versutus DSM 582: 3 reactions and 5 genes.
The model file names no subsystems; reactions are grouped by the subsystem or pathway that their identifiers have in BiGG, VMH, KEGG or MetaCyc, so a group may be only a fragment of its pathway.

1. Alcohol dehydrogenase  glycerol  NADP, EC 1.1.1.72
   D-Glyceraldehyde + H+ + Nicotinamide adenine dinucleotide phosphate - reduced → Glycerol + Nicotinamide adenine dinucleotide phosphate  (cytosol)
   Genes: WP_036753219.1 or WP_036757248.1

2. Dihydroxyacetone kinase, EC 2.7.1.29
   ATP + Dihydroxyacetone → ADP + Dihydroxyacetone phosphate + H+  (cytosol)
   Genes: WP_036757755.1

3. D-Glyceraldehyde dehydrogenase, EC 1.2.1.3
   D-Glyceraldehyde + H2O + Nicotinamide adenine dinucleotide → (R)-Glycerate + 2 H+ + Nicotinamide adenine dinucleotide - reduced  (cytosol)
   Genes: WP_036759979.1 or WP_052096006.1

Subsystem: Glycerolipid metabolism